(S)-3-hydroxy-3-methylglutaryl-CoA degradation in Thermothielavioides terrestris NRRL 8126

Class: Metabolic intermediate metabolism. Proteins placed by automatic annotation (unreviewed entries).

Sub-pathway: acetoacetate from (S)-3-hydroxy-3-methylglutaryl-CoA
Step 1 of 1: hydroxymethylglutaryl-CoA lyase (EC 4.1.3.4). Genes: THITE_2124632 (G2RG42)
  (3S)-3-hydroxy-3-methylglutaryl-CoA = acetoacetate + acetyl-CoA [RHEA:24404]
